Organism: Streptomyces liliifuscus. Proteins placed by automatic annotation (unreviewed entries).

Member: gamma-glutamyltransferase (EC 2.3.2.2); glutathione gamma-glutamate hydrolase (EC 3.4.19.13). Genes: ggt (JEQ17_10805, A0A7T7KVC7)
  an N-terminal (5-L-glutamyl)-[peptide] + an alpha-amino acid = 5-L-glutamyl amino acid + an N-terminal L-alpha-aminoacyl-[peptide] [RHEA:23904]
  glutathione + H2O = L-cysteinylglycine + L-glutamate [RHEA:28807]
  an S-substituted glutathione + H2O = an S-substituted L-cysteinylglycine + L-glutamate [RHEA:59468]

Pathway: glutathione metabolism (sulfur metabolism) in Streptomyces liliifuscus.
